DTTP biosynthesis in Spirosoma taeanense

Class: Pyrimidine metabolism. Proteins placed by automatic annotation (unreviewed entries).

Member: thymidylate synthase (EC 2.1.1.45). Genes: thyA (HNV11_15545, A0A6M5YBK1)
  dUMP + (6R)-5,10-methylene-5,6,7,8-tetrahydrofolate = 7,8-dihydrofolate + dTMP [RHEA:12104]
